C21-steroid hormone metabolism in Pygoscelis adeliae

Class: Lipid metabolism. Proteins placed by automatic annotation (unreviewed entries).

Member: cholesterol monooxygenase (side-chain-cleaving) (EC 1.14.15.6). Genes: AS28_07349 (A0A093P328)
  6 reduced [adrenodoxin] + cholesterol + 3 O2 + 6 H(+) = 4-methylpentanal + pregnenolone + 6 oxidized [adrenodoxin] + 4 H2O [RHEA:35739]
